Vancomycin resistance - Pseudomonas nunensis
KEGG pathway pnb01502
Organism: Pseudomonas nunensis (Prokaryotes > Bacteria > other Gammaproteobacteria > Pseudomonas)
Genes are placed on KEGG's reference pathway by orthology. The organism may not use every step.
Only part of this genome's gene assignments is listed here.
Class: Human Diseases > Drug resistance: antimicrobial

[Genes]
* mraY (NK667_00615): phospho-N-acetylmuramoyl-pentapeptide-transferase [K01000; EC 2.7.8.13]
* alr (NK667_28425): alanine racemase [K01775; EC 5.1.1.1]
* ddlA (NK667_00160): D-alanine--D-alanine ligase [K01921; EC 6.3.2.4]
* NK667_00640: D-alanine--D-alanine ligase [K01921; EC 6.3.2.4]
* murG (NK667_00630): UDP-N-acetylglucosamine--N-acetylmuramyl-(pentapeptide) pyrophosphoryl-undecaprenol N-acetylglucosamine transferase [K02563; EC 2.4.1.227]
